Phytohormone action > auxin
Digitaria exilis, MapMan bin assignment (PLAZA 5.0)

Identifier: 11.2
Parent bin: Phytohormone action
Child terms with annotated genes: Phytohormone action > auxin > biosynthesis (31); Phytohormone action > auxin > perception and signal transduction (65); Phytohormone action > auxin > conjugation and degradation (25); Phytohormone action > auxin > transport (60)

Phytohormone action > auxin > biosynthesis (31):
- Dexi2A01G0011020
- Dexi2B01G0010350
- Dexi3A01G0005080
- Dexi3A01G0012830
- Dexi3A01G0012840
- Dexi3A01G0030960
- Dexi3B01G0013110
- Dexi3B01G0013120
- Dexi3B01G0032420
- Dexi5A01G0001210
- Dexi5A01G0001220
- Dexi5A01G0012630
- Dexi5A01G0021680
- Dexi5A01G0026000
- Dexi5B01G0001230
- Dexi5B01G0005370
- Dexi5B01G0011030
- Dexi5B01G0012950
- Dexi5B01G0021730
- Dexi5B01G0026290
- Dexi7B01G0001270
- Dexi8A01G0008960
- Dexi8A01G0016080
- Dexi8A01G0016280
- Dexi8B01G0007830
- Dexi8B01G0014470
- Dexi8B01G0014520
- Dexi9A01G0046340
- Dexi9B01G0045720
- DexiUA01G0001520
- DexiUA01G0020700

Phytohormone action > auxin > perception and signal transduction (65):
- Dexi3A01G0034590
- DexiUA01G0027380
- Dexi9A01G0041070
- Dexi7B01G0005830
- Dexi2A01G0005120
- Dexi4B01G0022160
- Dexi4B01G0016270
- Dexi2B01G0022670
- Dexi4A01G0004970
- Dexi5B01G0011520
- Dexi5B01G0026710
- Dexi3B01G0036350
- Dexi9A01G0015880
- Dexi1A01G0028500
- Dexi9A01G0044810
- Dexi7A01G0004970
- Dexi5A01G0013650
- Dexi5A01G0004460
- Dexi3B01G0013430
- Dexi1A01G0030610
- Dexi9B01G0040180
- Dexi5B01G0013770
- DexiUA01G0015220
- Dexi7A01G0021370
- Dexi8A01G0008530
- Dexi1B01G0030450
- Dexi1A01G0031490
- Dexi5A01G0011230
- Dexi1B01G0026940
- Dexi9B01G0004900
- Dexi6A01G0000960
- Dexi5A01G0026470
- Dexi1B01G0029490
- Dexi9A01G0005160
- Dexi9A01G0015870
- Dexi4A01G0013850
- Dexi9A01G0009240
- Dexi1B01G0009470
- Dexi4A01G0016490
- Dexi9B01G0044150
- DexiUA01G0001320
- Dexi3B01G0013850
- Dexi9B01G0008870
- Dexi3A01G0034600
- Dexi4B01G0005940
- Dexi5B01G0003540
- Dexi3A01G0013160
- Dexi8B01G0007360
- Dexi3A01G0018500
- Dexi7B01G0022050
- Dexi3B01G0011600
- Dexi9B01G0012530
- Dexi4A01G0022690
- Dexi4B01G0013890
- Dexi5B01G0004550
- Dexi5A01G0003490
- Dexi2A01G0024020
- Dexi6A01G0005010
- Dexi3A01G0007100
- Dexi3A01G0013600
- Dexi3B01G0007070
- Dexi9B01G0012540
- Dexi8A01G0008540
- Dexi5B01G0023390
- Dexi3B01G0016980

Phytohormone action > auxin > conjugation and degradation (25):
Dexi2A01G0032000, Dexi2B01G0030810, Dexi3A01G0000970, Dexi3A01G0019700, Dexi3B01G0001110, Dexi3B01G0020270, Dexi4A01G0011500, Dexi5A01G0027970, Dexi5A01G0029310, Dexi5B01G0028180, Dexi5B01G0029490, Dexi7A01G0009780, Dexi7A01G0009790, Dexi7A01G0022120, Dexi7A01G0022130, Dexi7A01G0022140, Dexi7B01G0010640, Dexi7B01G0010650, Dexi7B01G0022870, Dexi7B01G0022880, Dexi8A01G0001010, Dexi8B01G0000950, Dexi9A01G0031910, Dexi9B01G0029080, Dexi9B01G0030650

Phytohormone action > auxin > transport (60):
- Dexi1A01G0020060
- Dexi1A01G0029470
- Dexi1B01G0026010
- Dexi2A01G0009880
- Dexi2A01G0021620
- Dexi2A01G0021630
- Dexi2A01G0022480
- Dexi2A01G0022490
- Dexi2A01G0022560
- Dexi2A01G0025530
- Dexi2B01G0009180
- Dexi2B01G0009190
- Dexi2B01G0020190
- Dexi2B01G0020200
- Dexi2B01G0021000
- Dexi2B01G0021010
- Dexi2B01G0021080
- Dexi2B01G0024150
- Dexi3A01G0000030
- Dexi3A01G0002040
- Dexi3A01G0030080
- Dexi3A01G0035400
- Dexi3B01G0002050
- Dexi3B01G0037300
- Dexi4A01G0006050
- Dexi4A01G0009350
- Dexi4A01G0019690
- Dexi4B01G0004800
- Dexi4B01G0004810
- Dexi4B01G0009720
- Dexi4B01G0019210
- Dexi5A01G0021570
- Dexi5A01G0025170
- Dexi5A01G0029870
- Dexi5A01G0029880
- Dexi5A01G0029890
- Dexi5A01G0030630
- Dexi5A01G0036890
- Dexi5B01G0021630
- Dexi5B01G0025410
- Dexi5B01G0030210
- Dexi5B01G0030230
- Dexi5B01G0030950
- Dexi5B01G0036770
- Dexi6A01G0019200
- Dexi6B01G0018060
- Dexi6B01G0018110
- Dexi6B01G0018220
- Dexi7A01G0008750
- Dexi7A01G0020490
- Dexi7A01G0020590
- Dexi7B01G0021280
- Dexi8A01G0002100
- Dexi8B01G0001920
- Dexi9A01G0015420
- Dexi9A01G0048260
- Dexi9B01G0013080
- Dexi9B01G0047660
- DexiUA01G0017390
- DexiUA01G0020180
